Pathway: Valine, leucine and isoleucine degradation - Nicotiana tabacum (common tobacco)
KEGG pathway nta00280
Organism: Nicotiana tabacum (common tobacco) (Eukaryotes > Plants > Eudicots > Nightshade family)
Derived from the reference map by orthology, which does not show that the pathway is active here.
Class: Metabolism > Amino acid metabolism

[Leucine degradation, leucine => acetoacetate + acetyl-CoA (module M00036, complete in this genome)]
1. L-Leucine <=> 4-Methyl-2-oxopentanoate. L-Leucine + 2-Oxoglutarate <=> 4-Methyl-2-oxopentanoate + L-Glutamate (R01090, EC 2.6.1.42). Catalysed by branched-chain amino acid aminotransferase: 107794675, 107800636, 107796186, 107824411, 107789775, 107778190, 107813693, 107769252, 107773471, 107814143, 107774808, 107773288, 107787882.
2. 4-Methyl-2-oxopentanoate + Enzyme N6-(lipoyl)lysine => [Dihydrolipoyllysine-residue (2-methylpropanoyl)transferase] S-(3-methylbutanoyl)dihydrolipoyllysine. 4-Methyl-2-oxopentanoate + Thiamin diphosphate <=> 3-Methyl-1-hydroxybutyl-ThPP + CO2 (R07601, EC 1.2.4.4). Catalysed by 2-oxoisovalerate dehydrogenase E1 component subunit alpha: 107768963, 107771953, 107769784, 107805669, 107793791, 107819511, 107786009, 107818320; 2-oxoisovalerate dehydrogenase E1 component subunit beta: 107826062, 107765383, 107799279. Then: 3-Methyl-1-hydroxybutyl-ThPP + Enzyme N6-(lipoyl)lysine <=> [Dihydrolipoyllysine-residue (2-methylpropanoyl)transferase] S-(3-methylbutanoyl)dihydrolipoyllysine + Thiamin diphosphate (R07602, EC 1.2.4.4). Catalysed by 2-oxoisovalerate dehydrogenase E1 component subunit alpha: 107768963, 107771953, 107769784, 107805669, 107793791, 107819511, 107786009, 107818320; 2-oxoisovalerate dehydrogenase E1 component subunit beta: 107826062, 107765383, 107799279.
3. [Dihydrolipoyllysine-residue (2-methylpropanoyl)transferase] S-(3-methylbutanoyl)dihydrolipoyllysine => 3-Methylbutanoyl-CoA + Enzyme N6-(dihydrolipoyl)lysine. 3-Methylbutanoyl-CoA + Enzyme N6-(dihydrolipoyl)lysine <=> CoA + [Dihydrolipoyllysine-residue (2-methylpropanoyl)transferase] S-(3-methylbutanoyl)dihydrolipoyllysine (R04097, EC 2.3.1.168). Catalysed by 2-oxoisovalerate dehydrogenase E2 component (dihydrolipoyl transacylase): 107783079, 107820956.
4. Enzyme N6-(dihydrolipoyl)lysine => Enzyme N6-(lipoyl)lysine. Enzyme N6-(dihydrolipoyl)lysine + NAD+ <=> Enzyme N6-(lipoyl)lysine + NADH + H+ (R07618, EC 1.8.1.4). Catalysed by dihydrolipoyl dehydrogenase: 107813704, 107821052, 107802918, 107794842, 107783795, 107823550, 107782283, 107803150, 107816379.
5. From the product of step 3: 3-Methylbutanoyl-CoA => 3-Methylcrotonyl-CoA. 3-Methylbutanoyl-CoA + FAD <=> 3-Methylcrotonyl-CoA + FADH2 (R04095, EC 1.3.8.4, 1.3.8.7). Catalysed by acyl-CoA dehydrogenase: 107764289, 107781883; isovaleryl-CoA dehydrogenase: 107826219, 107784199, 107785489, 107826001.
6. 3-Methylcrotonyl-CoA => 3-Methylglutaconyl-CoA. ATP + 3-Methylcrotonyl-CoA + HCO3- <=> ADP + Orthophosphate + 3-Methylglutaconyl-CoA (R04138, EC 6.4.1.4). Catalysed by 3-methylcrotonyl-CoA carboxylase alpha subunit: 107796067, 107782261; 3-methylcrotonyl-CoA carboxylase beta subunit: 107776091, 107782183.
7. 3-Methylglutaconyl-CoA <=> (S)-3-Hydroxy-3-methylglutaryl-CoA. (S)-3-Hydroxy-3-methylglutaryl-CoA <=> 3-Methylglutaconyl-CoA + H2O (R02085, EC 4.2.1.18). Catalysed by methylglutaconyl-CoA hydratase: 107760662, 107816158.
8. (S)-3-Hydroxy-3-methylglutaryl-CoA => Acetoacetate. (S)-3-Hydroxy-3-methylglutaryl-CoA <=> Acetyl-CoA + Acetoacetate (R01360, EC 4.1.3.4). Catalysed by hydroxymethylglutaryl-CoA lyase: 107796243, 107832586, 107766932, 107827047.

[Further reactions]
* 3-Methyl-2-oxobutanoic acid + Thiamin diphosphate => 2-Methyl-1-hydroxypropyl-ThPP. 3-Methyl-2-oxobutanoic acid + Thiamin diphosphate <=> 2-Methyl-1-hydroxypropyl-ThPP + CO2 (R07599, EC 1.2.4.4). Catalysed by 2-oxoisovalerate dehydrogenase E1 component subunit alpha: 107768963, 107771953, 107769784, 107805669, 107793791, 107819511, 107786009, 107818320; 2-oxoisovalerate dehydrogenase E1 component subunit beta: 107826062, 107765383, 107799279.
* 2-Methyl-1-hydroxypropyl-ThPP + Enzyme N6-(lipoyl)lysine <=> [Dihydrolipoyllysine-residue (2-methylpropanoyl)transferase] S-(2-methylpropanoyl)dihydrolipoyllysine + Thiamin diphosphate (R07600, EC 1.2.4.4). Catalysed by 2-oxoisovalerate dehydrogenase E1 component subunit alpha: 107768963, 107771953, 107769784, 107805669, 107793791, 107819511, 107786009, 107818320; 2-oxoisovalerate dehydrogenase E1 component subunit beta: 107826062, 107765383, 107799279.
* (S)-3-Methyl-2-oxopentanoic acid + Thiamin diphosphate => 2-Methyl-1-hydroxybutyl-ThPP. (S)-3-Methyl-2-oxopentanoic acid + Thiamin diphosphate <=> 2-Methyl-1-hydroxybutyl-ThPP + CO2 (R07603, EC 1.2.4.4). Catalysed by 2-oxoisovalerate dehydrogenase E1 component subunit alpha: 107768963, 107771953, 107769784, 107805669, 107793791, 107819511, 107786009, 107818320; 2-oxoisovalerate dehydrogenase E1 component subunit beta: 107826062, 107765383, 107799279.
* Enzyme N6-(lipoyl)lysine + 2-Methyl-1-hydroxybutyl-ThPP => [Dihydrolipoyllysine-residue (2-methylpropanoyl)transferase] S-(2-methylbutanoyl)dihydrolipoyllysine + Thiamin diphosphate. 2-Methyl-1-hydroxybutyl-ThPP + Enzyme N6-(lipoyl)lysine <=> [Dihydrolipoyllysine-residue (2-methylpropanoyl)transferase] S-(2-methylbutanoyl)dihydrolipoyllysine + Thiamin diphosphate (R07604, EC 1.2.4.4). Catalysed by 2-oxoisovalerate dehydrogenase E1 component subunit alpha: 107768963, 107771953, 107769784, 107805669, 107793791, 107819511, 107786009, 107818320; 2-oxoisovalerate dehydrogenase E1 component subunit beta: 107826062, 107765383, 107799279.
* [Dihydrolipoyllysine-residue (2-methylpropanoyl)transferase] S-(2-methylbutanoyl)dihydrolipoyllysine => (S)-2-Methylbutanoyl-CoA + Enzyme N6-(dihydrolipoyl)lysine. (S)-2-Methylbutanoyl-CoA + Enzyme N6-(dihydrolipoyl)lysine <=> CoA + [Dihydrolipoyllysine-residue (2-methylpropanoyl)transferase] S-(2-methylbutanoyl)dihydrolipoyllysine (R03174, EC 2.3.1.168). Catalysed by 2-oxoisovalerate dehydrogenase E2 component (dihydrolipoyl transacylase): 107783079, 107820956.
* (S)-2-Methylbutanoyl-CoA => 2-Methylbut-2-enoyl-CoA. (S)-2-Methylbutanoyl-CoA + Acceptor <=> 2-Methylbut-2-enoyl-CoA + Reduced acceptor (R03172, EC 1.3.8.7). Catalysed by acyl-CoA dehydrogenase: 107764289, 107781883.
* 2-Methylbut-2-enoyl-CoA => (2S,3S)-3-Hydroxy-2-methylbutanoyl-CoA. (2S,3S)-3-Hydroxy-2-methylbutanoyl-CoA <=> 2-Methylbut-2-enoyl-CoA + H2O (R04204, EC 4.2.1.17). Catalysed by enoyl-CoA hydratase: 107802869, 107823313.
* 2-Methylacetoacetyl-CoA => Propanoyl-CoA + Acetyl-CoA. Propanoyl-CoA + Acetyl-CoA <=> CoA + 2-Methylacetoacetyl-CoA (R00927, EC 2.3.1.16). Catalysed by acetyl-CoA acyltransferase 1: 107770901, 107769197, 107824909, 107807744.
* Acetyl-CoA <=> Acetoacetyl-CoA. 2 Acetyl-CoA <=> CoA + Acetoacetyl-CoA (R00238, EC 2.3.1.16, 2.3.1.9). Catalysed by acetyl-CoA C-acetyltransferase: 107765596, 107797603, 107819057, 107819092, AACT2 (107809709); acetyl-CoA acyltransferase 1: 107770901, 107769197, 107824909, 107807744.
* Acetyl-CoA + Acetoacetyl-CoA => (S)-3-Hydroxy-3-methylglutaryl-CoA. (S)-3-Hydroxy-3-methylglutaryl-CoA + CoA <=> Acetyl-CoA + H2O + Acetoacetyl-CoA (R01978, EC 2.3.3.10). Catalysed by hydroxymethylglutaryl-CoA synthase: 107777352, 107796407, 107802821, 107816507, 107805038, 107798568.
* [Dihydrolipoyllysine-residue (2-methylpropanoyl)transferase] S-(2-methylpropanoyl)dihydrolipoyllysine => 2-Methylpropanoyl-CoA + Enzyme N6-(dihydrolipoyl)lysine. 2-Methylpropanoyl-CoA + Enzyme N6-(dihydrolipoyl)lysine <=> CoA + [Dihydrolipoyllysine-residue (2-methylpropanoyl)transferase] S-(2-methylpropanoyl)dihydrolipoyllysine (R02662, EC 2.3.1.168). Catalysed by 2-oxoisovalerate dehydrogenase E2 component (dihydrolipoyl transacylase): 107783079, 107820956.
* 2-Methylpropanoyl-CoA => 2-Methylprop-2-enoyl-CoA. 2-Methylpropanoyl-CoA + Acceptor <=> 2-Methylprop-2-enoyl-CoA + Reduced acceptor (R02661, EC 1.3.8.7). Catalysed by acyl-CoA dehydrogenase: 107764289, 107781883.
* 2-Methylprop-2-enoyl-CoA => (S)-3-Hydroxyisobutyryl-CoA. 2-Methylprop-2-enoyl-CoA + H2O <=> (S)-3-Hydroxyisobutyryl-CoA (R04224, EC 4.2.1.17). Catalysed by enoyl-CoA hydratase: 107802869, 107823313.
* (S)-3-Hydroxyisobutyryl-CoA => (S)-3-Hydroxyisobutyrate. (S)-3-Hydroxyisobutyryl-CoA + H2O <=> CoA + (S)-3-Hydroxyisobutyrate (R05064, EC 3.1.2.4). Catalysed by 3-hydroxyisobutyryl-CoA hydrolase: 107792681, 107824450, 107782325, 107771448, 107776974, 107781877, 107823336, 107828549, 107812649, 107812654, 107809419, 107810235, 107802972, 107804619, 107791844, 107777109, 107814728, 107801930.
* (S)-3-Hydroxyisobutyrate <=> (S)-Methylmalonate semialdehyde. (S)-3-Hydroxyisobutyrate + NAD+ <=> (S)-Methylmalonate semialdehyde + NADH + H+ (R05066, EC 1.1.1.31). Catalysed by 3-hydroxyisobutyrate dehydrogenase: 107797409, 107807770, 107819482, 107808859; 3-hydroxyisobutyrate/3-hydroxypropionate dehydrogenase: 107778120, 107813802.
* (S)-Methylmalonate semialdehyde => Methylmalonate. (S)-Methylmalonate semialdehyde + NAD+ + H2O <=> Methylmalonate + NADH + H+ (R03869, EC 1.2.1.3). Catalysed by aldehyde dehydrogenase (NAD+): 107764230, 107782067, 107802760, 107823625, 107801292, 107783944, 107801557, 107797234, 107794974, 107766867, 107777569; aldehyde dehydrogenase family 7 member A1: 107816273, 107796971.
* Methylmalonate => (R)-Methylmalonyl-CoA. Methylmalonate + CoA + ATP <=> (R)-Methylmalonyl-CoA + AMP + Diphosphate (R03383, EC 6.2.1.-). Catalysed by malonyl-CoA/methylmalonyl-CoA synthetase: 107773712, 107769691, 107800203, 107812885, 107789300, 107785193.
* 3-Methylcrotonyl-CoA <=> 3-Hydroxyisovaleryl-CoA. 3-Hydroxyisovaleryl-CoA <=> 3-Methylcrotonyl-CoA + H2O (R04137, EC 4.2.1.17). Catalysed by enoyl-CoA hydratase: 107802869, 107823313.
* L-Valine <=> 3-Methyl-2-oxobutanoic acid. L-Valine + 2-Oxoglutarate <=> 3-Methyl-2-oxobutanoic acid + L-Glutamate (R01214, EC 2.6.1.42). Catalysed by branched-chain amino acid aminotransferase: 107794675, 107800636, 107796186, 107824411, 107789775, 107778190, 107813693, 107769252, 107773471, 107814143, 107774808, 107773288, 107787882.
* (R)-3-Amino-2-methylpropanoate <=> 2-Methyl-3-oxopropanoate. (R)-3-Amino-2-methylpropanoate + Pyruvate <=> 2-Methyl-3-oxopropanoate + L-Alanine (R02050, EC 2.6.1.40). Catalysed by alanine-glyoxylate transaminase / (R)-3-amino-2-methylpropionate-pyruvate transaminase: 107828015, 107827733, 107815286, 107769579, 107803383, 107825954.
* 2-Methyl-3-oxopropanoate => Propanoyl-CoA. 2-Methyl-3-oxopropanoate + CoA + NAD+ <=> Propanoyl-CoA + CO2 + NADH + H+ (R00922, EC 1.2.1.27). Catalysed by malonate-semialdehyde dehydrogenase (acetylating) / methylmalonate-semialdehyde dehydrogenase: 107791370, 107791373, 107829225, 107799297.
* L-Isoleucine <=> (S)-3-Methyl-2-oxopentanoic acid. L-Isoleucine + 2-Oxoglutarate <=> (S)-3-Methyl-2-oxopentanoic acid + L-Glutamate (R02199, EC 2.6.1.42). Catalysed by branched-chain amino acid aminotransferase: 107794675, 107800636, 107796186, 107824411, 107789775, 107778190, 107813693, 107769252, 107773471, 107814143, 107774808, 107773288, 107787882.

[Compounds on the reference map, across all species]
Acetyl-CoA; Thiamin diphosphate; Succinyl-CoA; Propanoyl-CoA; L-Leucine; 3-Methyl-2-oxobutanoic acid; Acetoacetate; L-Valine; 4-Methyl-2-oxopentanoate; Acetoacetyl-CoA; 2-Methyl-3-oxopropanoate; (S)-3-Hydroxy-3-methylglutaryl-CoA; L-Isoleucine; 2-Methylpropanoyl-CoA; (S)-3-Methyl-2-oxopentanoic acid; (S)-Methylmalonyl-CoA; (R)-3-Amino-2-methylpropanoate; (R)-Methylmalonyl-CoA; Methylmalonate; 3-Methylbutanoyl-CoA; 3-Methylcrotonyl-CoA; 3-Methylglutaconyl-CoA; L-3-Aminoisobutanoate; 2-Methylacetoacetyl-CoA; 2-Methylbut-2-enoyl-CoA; 2-Methylprop-2-enoyl-CoA; (2S,3S)-3-Hydroxy-2-methylbutanoyl-CoA; Branched chain fatty acid; 3-Hydroxyisovaleryl-CoA; (S)-3-Hydroxyisobutyryl-CoA; (S)-3-Hydroxyisobutyrate; (S)-Methylmalonate semialdehyde; Enzyme N6-(lipoyl)lysine; Enzyme N6-(dihydrolipoyl)lysine; 3-Methyl-1-hydroxybutyl-ThPP; [Dihydrolipoyllysine-residue (2-methylpropanoyl)transferase] S-(3-methylbutanoyl)dihydrolipoyllysine; 2-Methyl-1-hydroxypropyl-ThPP; [Dihydrolipoyllysine-residue (2-methylpropanoyl)transferase] S-(2-methylpropanoyl)dihydrolipoyllysine; 2-Methyl-1-hydroxybutyl-ThPP; [Dihydrolipoyllysine-residue (2-methylpropanoyl)transferase] S-(2-methylbutanoyl)dihydrolipoyllysine; (S)-2-Methylbutanoyl-CoA; 3-Hydroxyisovalerate

[Modules complete in this genome]
* Leucine degradation, leucine => acetoacetate + acetyl-CoA (M00036)

[Related pathways]
* Citrate cycle (TCA cycle); Pyrimidine metabolism; Valine, leucine and isoleucine biosynthesis; Propanoate metabolism; Terpenoid backbone biosynthesis
